Organism: Sequoiadendron giganteum
Source: MapMan bin assignment (PLAZA 5.0)

Envelope to bridging (4):
SEGI_29772, SEGI_12350, SEGI_06046, SEGI_09484

Movement (3):
SEGI_05544, SEGI_20118, SEGI_23640

Shape determination (5):
SEGI_01307, SEGI_02593, SEGI_31543, SEGI_32465, SEGI_18919

MapMan bin: Cytoskeleton organisation > nuclear dynamics
Identifier: 20.4
Parent bin: Cytoskeleton organisation
Child terms with annotated genes: Cytoskeleton organisation > nuclear dynamics > nuclear envelope to cytoskeleton bridging (4); Cytoskeleton organisation > nuclear dynamics > nuclear movement (3); Cytoskeleton organisation > nuclear dynamics > nuclear shape determination (5)
